Phytohormone action > abscisic acid > transport
Brassica rapa, MapMan bin assignment (PLAZA 5.0)

Identifier: 11.1.4
Parent bin: Phytohormone action > abscisic acid
Child terms with annotated genes: Phytohormone action > abscisic acid > transport > abscisic acid transporter (AIT) (5); Phytohormone action > abscisic acid > transport > abscisic acid transporter (ABCG31) (2)

Phytohormone action > abscisic acid > transport > abscisic acid transporter (AIT) (5):
- BraA06t25897Z
- BraA07t31200Z
- BraA07t29097Z
- BraA07t29619Z
- BraA03t13546Z

Phytohormone action > abscisic acid > transport > abscisic acid transporter (ABCG31) (2):
BraA03t11828Z BraA04t17809Z
